Organism: Aliirhizobium wenxiniae. Proteins placed by automatic annotation (unreviewed entries).

Sub-pathway: XMP from xanthine
Step 1 of 1: xanthine phosphoribosyltransferase (EC 2.4.2.22); hypoxanthine phosphoribosyltransferase (EC 2.4.2.8). Genes: gpt (HNQ72_000058, A0A7W9Y1G1)
  XMP + diphosphate = xanthine + 5-phospho-alpha-D-ribose 1-diphosphate [RHEA:10800]
  GMP + diphosphate = guanine + 5-phospho-alpha-D-ribose 1-diphosphate [RHEA:25424]
  IMP + diphosphate = hypoxanthine + 5-phospho-alpha-D-ribose 1-diphosphate [RHEA:17973]

Pathway: XMP biosynthesis via salvage pathway (purine metabolism) in Aliirhizobium wenxiniae.
